# Chromatin organisation > post-translational histone modification > histone lysine methylation > COMPASS histone trimethylation complex > component ASH2

Organism: Olea europaea
Source: MapMan bin assignment (PLAZA 5.0)

Genes assigned to this bin (1):
- Oeu025884.1

Identifier: 12.3.3.1.1
Parent bin: Chromatin organisation > post-translational histone modification > histone lysine methylation > COMPASS histone trimethylation complex
